# Flagellar assembly - Staphylococcus roterodami
KEGG pathway srot02040
Organism: Staphylococcus roterodami (Prokaryotes > Bacteria > Bacilli > Staphylococcus)
The steps and any description are KEGG's general ones. This genome's genes are matched to them by orthology.
Class: Cellular Processes > Cell motility

[Genes]
- ML435_11600: transporter substrate-binding domain-containing protein [K02424]
- rpoD (ML435_07315): RNA polymerase sigma factor RpoD [K03086]
